# Streptomycin biosynthesis - Arsenophonus nasoniae
KEGG pathway ans00521
Organism: Arsenophonus nasoniae (Prokaryotes > Bacteria > Enterobacteria > Arsenophonus)
The steps and any description are KEGG's general ones. This genome's genes are matched to them by orthology.
Class: Metabolism > Biosynthesis of other secondary metabolites

[dTDP-L-Rha biosynthesis, Glc-1P => dTDP-L-Rha (module M00793, partly present)]
1) D-Glucose 1-phosphate => dTDP-glucose. dTTP + D-Glucose 1-phosphate <=> Diphosphate + dTDP-glucose (R02328, EC 2.7.7.24). Catalysed by glucose-1-phosphate thymidylyltransferase: rffH (ArsFIN_02180).
2) dTDP-glucose => dTDP-4-oxo-6-deoxy-D-glucose. dTDP-glucose <=> dTDP-4-oxo-6-deoxy-D-glucose + H2O (R06513, EC 4.2.1.46). Catalysed by dTDP-glucose 4,6-dehydratase: rffG (ArsFIN_02170).
3) dTDP-4-oxo-6-deoxy-D-glucose => dTDP-4-dehydro-beta-L-rhamnose. Reaction R06514. No gene is listed for this step.
4) dTDP-4-dehydro-beta-L-rhamnose => dTDP-L-rhamnose. Reaction R02777. No gene is listed for this step.

[Further reactions]
- D-Glucose 1-phosphate <=> D-Glucose 6-phosphate (R08639, EC 5.4.2.2). Catalysed by phosphoglucomutase: pgm (ArsFIN_12090).
- 1D-myo-Inositol 3-phosphate => myo-Inositol. 1D-myo-Inositol 3-phosphate + H2O <=> myo-Inositol + Orthophosphate (R01187, EC 3.1.3.25). Catalysed by myo-inositol-1(or 4)-monophosphatase: suhB (ArsFIN_29450).
